1076744.3 (emmamglass/ProbioticsAndWomensHealth): Phenylalanine metabolism
Organism: Allofranklinella schreckenbergeri
25 reactions and 34 genes.
The model file names no subsystems; reactions are grouped by the subsystem or pathway that their identifiers have in BiGG, VMH, KEGG or MetaCyc, so a group may be only a fragment of its pathway.
Gene identifiers with a prefix, such as vei:Veis_0353, appear to be sequence matches in KEGG and can belong to other species.

1. 2-phenylacetamide amidohydrolase (rxn32389_c), EC 3.5.1.4
   2-Phenylacetamide + H2O + H+ ⇌ NH3 + PACT  (cytosol)
   Genes: vei:Veis_0353 or lagg:B0E33_10030

2. Phenylacetate-Coa Ligase (rxn30045_c), EC 6.2.1.30
   PACT + ATP + CoA → Phenylacetyl-CoA + PPi + AMP + 2 H+  (cytosol)
   Genes: dov:DSCO28_35770 or dwd:DSCW_47150 or ack:C380_02680 or dba:Dbac_1405 or dalk:DSCA_28400

3. phenylacetyl-CoA:quinone oxidoreductase (rxn04999_c), EC 1.17.5.1
   2 Chinone + H2O + Phenylacetyl-CoA ⇌ Phenylglyoxylyl-CoA + 2 Quinol  (cytosol)
   Genes: doe:DENOEST_1290 or azd:CDA09_15515

4. phenylglyoxylyl-CoA hydrolase (rxn05047_c), EC 3.1.2.25
   H2O + Phenylglyoxylyl-CoA → Benzoylformate + CoA + H+  (cytosol)
   Genes: doe:DENOEST_1290 or azd:CDA09_15515

5. R09840 (rxn16681_c), EC 3.1.2.-
   H2O + Phenylacetyl-CoA → 2-phenylacetate + CoA + H+  (cytosol)
   Genes: upv:EJN92_20120

6. Aldehyde Dehydrogenase (Phenylacetaldehyde, Nad) (rxn29989_c), EC 1.2.1.39, 1.2.1.5
   H2O + NAD + alpha-Tolualdehyde ⇌ NADH + H+ + PACT  (cytosol)
   Genes: boj:CBF45_00460

7. Phenylalanine Transaminase (rxn38254_c), EC 2.6.1.1, 2.6.1.5, 2.6.1.57
   L-Glutamate + Phenylpyruvate ⇌ 2-Oxoglutarate + L-Phenylalanine  (cytosol)
   Genes: acin:CBP34_09955 or dra:DR_0623 or pmut:DPM13_18890 or acio:EAG14_08325 or adn:Alide_1209

8. L-Phenylalanine Carboxy-Lyase (Phenylethylamine-Forming) (rxn00497_c), EC 4.1.1.28, 4.1.1.53
   L-Phenylalanine + H+ → Phenethylamine + CO2  (cytosol)
   Genes: mag:amb2852

9. Aminephen-Rxn.P (rxn19157_c), EC 1.4.3.21, 1.4.3.4, 1.4.3.6
   Phenethylamine + H2O + O2 → alpha-Tolualdehyde + NH3 + H2O2  (cytosol)
   Genes: kgy:EHF36_00665

10. Phenylpyruvate Dioxygenase (rxn38314_c), EC 1.13.11.27
   O2 + Phenylpyruvate → 2-Hydroxyphenylacetate + CO2  (cytosol)
   Genes: hhf:E2K99_23120

11. 3-(Cis-5,6-Dihydroxycyclohexa-1,3-Dien-1-Yl)Propanoate:Nad+ Oxidoreductase (rxn04599_c), EC 1.3.1.87
   cis-3-(3-carboxyethyl)-3,5-cyclohexadiene-1,2-diol + NAD → 2,3-Dihydroxyphenylpropanoate + NADH + H+  (cytosol)
   Genes: aql:BXU06_16220

12. (2E)-3-(Cis-5,6-Dihydroxycyclohexa-1,3-Dien-1-Yl)Prop-2-Enoate:Nad+ Oxidoreductase (rxn04600_c), EC 1.3.1.87
   cis-3-(3-Carboxyethenyl)-3,5-cyclohexadiene-1,2-diol + NAD → 2,3-dihydroxicinnamic acid + NADH + H+  (cytosol)
   Genes: aql:BXU06_16220

13. 3-(3-Hydroxyphenyl)Propanoate,Nadh:Oxygen Oxidoreductase (2-Hydroxylating) (rxn04601_c), EC 1.14.13.127
   Dihydro-3-coumaric acid + NADH + O2 + H+ → H2O + NAD + 2,3-Dihydroxyphenylpropanoate  (cytosol)
   Genes: tmz:Tmz1t_0850 or cgd:CR3_4109

14. (2E)-3-(3-Hydroxyphenyl)Prop-2-Enoate,Nadh:Oxygen Oxidoreductase (2-Hydroxylating) (rxn04602_c), EC 1.14.13.127
   3-Coumaric acid + NADH + O2 + H+ → H2O + NAD + 2,3-dihydroxicinnamic acid  (cytosol)
   Genes: tmz:Tmz1t_0850 or cgd:CR3_4109

15. 3-oxo-5,6-dehydrosuberyl-CoA thiolase (rxn38535_c), EC 2.3.1.16
   (5Z)-7-carboxy-3-oxohept-5-enoyl-CoA + CoA ⇌ 5-Carboxy-2-pentenoyl-CoA + Acetyl-CoA  (cytosol)
   Genes: aez:C3E78_16840

16. 3-Hydroxy-3-(4-Hydroxy-3-Methoxyphenyl)Propionyl-Coa:Vanillin Lyase (Acetyl-Coa-Forming) (rxn04025_c), EC 4.1.2.41
   4-Hydroxy-3-methoxyphenyl-beta-hydroxypropionyl-CoA ⇌ Acetyl-CoA + Vanillin  (cytosol)
   Genes: cdn:BN940_18131

17. Acetaldehyde Dehydrogenase (Acetylating) (rxn32711_c), EC 1.2.1.10
   NAD + CoA + Acetaldehyde ⇌ NADH + Acetyl-CoA + H+  (cytosol)
   Genes: drg:H9K76_21085

18. Succinyl-CoA:acetyl-CoA C-acyltransferase (rxn00598_c), EC 2.3.1.-, 2.3.1.16, 2.3.1.174
   Acetyl-CoA + Succinyl-CoA ⇌ 3-Oxoadipyl-CoA + CoA  (cytosol)
   Genes: pkt:AT984_16115

19. 3-Hydroxyadipyl-Coa Dehydrogenase (rxn37809_c), EC 1.1.1.157, 1.1.1.35
   NAD + (3S)-3-Hydroxyadipyl-CoA ⇌ 3-Oxoadipyl-CoA + NADH + H+  (cytosol)
   Genes: lih:L63ED372_03224

20. 2,3-Dehydroadipyl-Coa Hydratase (rxn37816_c), EC 4.2.1.17
   (3S)-3-Hydroxyadipyl-CoA ⇌ H2O + 5-Carboxy-2-pentenoyl-CoA  (cytosol)
   Genes: dpy:BA022_17760 or dex:HWD60_13890 or mee:DA075_13660

21. 2-(1,2-Epoxy-1,2-Dihydrophenyl)Acetyl-Coa Isomerase (rxn16678_c), EC 5.3.3.18
   2-Oxepin-2(3H)-ylideneacetyl-CoA → 2-(1,2-Epoxy-1,2-dihydrophenyl)acetyl-CoA  (cytosol)
   Genes: aez:C3E78_16840

22. 2-oxopent-4-enoate hydratase (rxn01893_c), EC 4.2.1.80
   Oxopent-4-enoate + H2O ⇌ 4-Hydroxy-2-oxovalerate  (cytosol)
   Genes: dar:Daro_3242

23. 4-Hydroxy-2-Oxopentanoate Pyruvate-Lyase (Acetaldehyde-Forming) (rxn00540_c), EC 4.1.3.39
   Pyruvate + Acetaldehyde ⇌ 4-Hydroxy-2-oxovalerate  (cytosol)
   Genes: acip:CBP36_10185

24. N-Benzoylglycine amidohydrolase (rxn01037_c), EC 3.5.1.32
   Hippurate + H2O ⇌ Glycine + Benzoate  (cytosol)
   Genes: vbo:CKY39_32710 or dac:Daci_0943

25. trans-feruloyl-CoA hydro-lyase (rxn04024_c), EC 4.2.1.101
   Feruloyl-CoA + H2O ⇌ 4-Hydroxy-3-methoxyphenyl-beta-hydroxypropionyl-CoA  (cytosol)
   Genes: cdn:BN940_18131